Prostaglandin biosynthesis in Sapajus apella

Class: Lipid metabolism. Proteins placed by automatic annotation (unreviewed entries).

Member: prostaglandin-E synthase (EC 5.3.99.3). Genes: LOC116557255 (A0A6J3IJA2), PTGES3 (A0A6J3IUT5)
  prostaglandin H2 = prostaglandin E2 [RHEA:12893]
Member: prostaglandin-E synthase (EC 5.3.99.3). Genes: PTGES2 (A0A6J3G612)
  prostaglandin H2 = prostaglandin E2 [RHEA:12893]
  prostaglandin H2 = (12S)-hydroxy-(5Z,8E,10E)-heptadecatrienoate + malonaldehyde [RHEA:48644]
Member: prostaglandin-endoperoxide synthase (EC 1.14.99.1). Genes: PTGS1 (A0A6J3FNU1)
  (5Z,8Z,11Z,14Z)-eicosatetraenoate + AH2 + 2 O2 = prostaglandin H2 + A + H2O [RHEA:23728]
  (9Z,12Z)-octadecadienoate + AH2 + O2 = (13S)-hydroxy-(9Z,11E)-octadecadienoate + A + H2O [RHEA:75451]
  (9Z,12Z)-octadecadienoate + AH2 + O2 = (13R)-hydroxy-(9Z,11E)-octadecadienoate + A + H2O [RHEA:75455]
  (9Z,12Z)-octadecadienoate + AH2 + O2 = (9S)-hydroxy-(10E,12Z)-octadecadienoate + A + H2O [RHEA:75459]
  (9Z,12Z)-octadecadienoate + AH2 + O2 = (9R)-hydroxy-(10E,12Z)-octadecadienoate + A + H2O [RHEA:75447]
  prostaglandin G2 + AH2 = prostaglandin H2 + A + H2O [RHEA:42600]
  (5Z,8Z,11Z,14Z)-eicosatetraenoate + 2 O2 = prostaglandin G2 [RHEA:42596]
Member: prostaglandin-endoperoxide synthase (EC 1.14.99.1). Genes: PTGS1 (A0A6J3FQ47)
  (5Z,8Z,11Z,14Z)-eicosatetraenoate + AH2 + 2 O2 = prostaglandin H2 + A + H2O [RHEA:23728]
  (9Z,12Z)-octadecadienoate + AH2 + O2 = (9S)-hydroxy-(10E,12Z)-octadecadienoate + A + H2O [RHEA:75459]
  (9Z,12Z)-octadecadienoate + AH2 + O2 = (9R)-hydroxy-(10E,12Z)-octadecadienoate + A + H2O [RHEA:75447]
  (9Z,12Z)-octadecadienoate + AH2 + O2 = (13S)-hydroxy-(9Z,11E)-octadecadienoate + A + H2O [RHEA:75451]
  (9Z,12Z)-octadecadienoate + AH2 + O2 = (13R)-hydroxy-(9Z,11E)-octadecadienoate + A + H2O [RHEA:75455]
  (5Z,8Z,11Z,14Z)-eicosatetraenoate + 2 O2 = prostaglandin G2 [RHEA:42596]
  prostaglandin G2 + AH2 = prostaglandin H2 + A + H2O [RHEA:42600]
Member: prostaglandin-endoperoxide synthase (EC 1.14.99.1). Genes: PTGS2 (A0A6J3IYF9)
  (9Z,12Z)-octadecadienoate + AH2 + O2 = (9R)-hydroxy-(10E,12Z)-octadecadienoate + A + H2O [RHEA:75447]
  (9Z,12Z)-octadecadienoate + AH2 + O2 = (13S)-hydroxy-(9Z,11E)-octadecadienoate + A + H2O [RHEA:75451]
  (9Z,12Z)-octadecadienoate + AH2 + O2 = (13R)-hydroxy-(9Z,11E)-octadecadienoate + A + H2O [RHEA:75455]
  (9Z,12Z)-octadecadienoate + AH2 + O2 = (9S)-hydroxy-(10E,12Z)-octadecadienoate + A + H2O [RHEA:75459]
  (5Z,8Z,11Z,14Z)-eicosatetraenoate + AH2 + 2 O2 = prostaglandin H2 + A + H2O [RHEA:23728]
  prostaglandin G2 + AH2 = prostaglandin H2 + A + H2O [RHEA:42600]
  (5Z,8Z,11Z,14Z)-eicosatetraenoate + 2 O2 = prostaglandin G2 [RHEA:42596]
  2-(5Z,8Z,11Z,14Z-eicosatetraenoyl)-glycerol + 2 O2 = 2-glyceryl-prostaglandin G2 [RHEA:45288]
  (5Z,8Z,11Z,14Z,17Z)-eicosapentaenoate + AH2 + O2 = (18R)-hydroxy-(5Z,8Z,11Z,14Z,16E)-eicosapentaenoate + A + H2O [RHEA:48836]
  (7Z,10Z,13Z,16Z,19Z)-docosapentaenoate + AH2 + O2 = 13R-hydroxy-(7Z,10Z,14E,16Z,19Z)-docosapentaenoate + A + H2O [RHEA:48852]
  (5Z,8Z,11Z,14Z,17Z)-eicosapentaenoate + AH2 + O2 = (18S)-hydroxy-(5Z,8Z,11Z,14Z,16E)-eicosapentaenoate + A + H2O [RHEA:50200]
  (5S)-hydroxy-(6E,8Z,11Z,14Z)-eicosatetraenoate + AH2 + O2 = (5S,11R)-dihydroxy-(6E,8Z,12E,14Z)-eicosatetraenoate + A + H2O [RHEA:48804]
  (5Z,8Z,11Z,14Z,17Z)-eicosapentaenoate + AH2 + O2 = (15S)-hydroxy-(5Z,8Z,11Z,13E,17Z)-eicosapentaenoate + A + H2O [RHEA:50196]
  2-glyceryl-prostaglandin G2 + AH2 = 2-glyceryl-prostaglandin H2 + A + H2O [RHEA:45292]
  2-(5Z,8Z,11Z,14Z)-eicosatetraenoyl-sn-glycero-3-phosphocholine + 2 O2 = 2-(prostaglandin G2)-sn-glycero-3-phosphocholine [RHEA:54212]
  (9Z,12Z)-octadecadienoate + AH2 + O2 = 13-hydroxy-(9Z,11E)-octadecadienoate + A + H2O [RHEA:50860]
  (15S)-hydroperoxy-(5Z,8Z,11Z,13E)-eicosatetraenoate + AH2 = (15S)-hydroxy-(5Z,8Z,11Z,13E)-eicosatetraenoate + A + H2O [RHEA:48856]
  (5S)-hydroxy-(6E,8Z,11Z,14Z)-eicosatetraenoate + AH2 + O2 = (5S,15R)-dihydroxy-(6E,8Z,11Z,13E)-eicosatetraenoate + A + H2O [RHEA:48812]
  (5Z,8Z,11Z,14Z)-eicosatetraenoate + AH2 + O2 = (11R)-hydroxy-(5Z,8Z,12E,14Z)-eicosatetraenoate + A + H2O [RHEA:50852]
  (4Z,7Z,10Z,13Z,16Z,19Z)-docosahexaenoate + AH2 + O2 = 13-hydroxy-(4Z,7Z,10Z,14E,16Z,19Z)-docosahexaenoate + A + H2O [RHEA:48820]
  (4Z,7Z,10Z,13Z,16Z,19Z)-docosahexaenoate + AH2 + O2 = 17R-hydroxy-(4Z,7Z,10Z,13Z,15E,19Z)-docosahexaenoate + A + H2O [RHEA:48816]
  (5Z,8Z,11Z,14Z)-eicosatetraenoate + O2 = 11R-hydroperoxy-(5Z,8Z,12E,14Z)-eicosatetraenoate [RHEA:42280]
  2-(5Z,8Z,11Z,14Z)-eicosatetraenoyl-sn-glycero-3-phosphocholine + AH2 + O2 = 2-[(15R)-hydroxy-(5Z,8Z,11Z,13E)-eicosatetraenoyl]-sn-glycero-3-phosphocholine + A + H2O [RHEA:53680]
  prostaglandin G3 + AH2 = prostaglandin H3 + A + H2O [RHEA:50448]
  2-(5Z,8Z,11Z,14Z)-eicosatetraenoyl-sn-glycero-3-phosphocholine + AH2 + O2 = 2-[(15S)-hydroxy-(5Z,8Z,11Z,13E)-eicosatetraenoyl]-sn-glycero-3-phosphocholine + A + H2O [RHEA:53684]
  (5Z,8Z,11Z,14Z,17Z)-eicosapentaenoate + AH2 + O2 = (15R)-hydroxy-(5Z,8Z,11Z,13E,17Z)-eicosapentaenoate + A + H2O [RHEA:48840]
  prostaglandin G1 + AH2 = prostaglandin H1 + A + H2O [RHEA:50432]
  (9Z,12Z)-octadecadienoate + AH2 + O2 = 9-hydroxy-(10E,12Z)-octadecadienoate + A + H2O [RHEA:50864]
  (5Z,8Z,11Z,14Z)-eicosatetraenoate + O2 = (15R)-hydroperoxy-(5Z,8Z,11Z,13E)-eicosatetraenoate [RHEA:42284]
  (5Z,8Z,11Z,14Z,17Z)-eicosapentaenoate + 2 O2 = prostaglandin G3 [RHEA:50444]
  (5Z,8Z,11Z,14Z)-eicosatetraenoate + AH2 + O2 = (15R)-hydroxy-(5Z,8Z,11Z,13E)-eicosatetraenoate + A + H2O [RHEA:50856]
  (8Z,11Z,14Z)-eicosatrienoate + 2 O2 = prostaglandin G1 [RHEA:50424]
  2-(5Z,8Z,11Z,14Z)-eicosatetraenoyl-sn-glycero-3-phosphocholine + AH2 + O2 = 2-[(11R)-hydroxy-(5Z,8Z,12E,14Z)-eicosatetraenoyl]-sn-glycero-3-phosphocholine + A + H2O [RHEA:53676]
  (5Z,8Z,11Z,14Z,17Z)-eicosapentaenoate + AH2 + O2 = (11R)-hydroxy-(5Z,8Z,12E,14Z,17Z)-eicosapentaenoate + A + H2O [RHEA:50848]
  2-(5Z,8Z,11Z,14Z)-eicosatetraenoyl-sn-glycero-3-phosphoethanolamine + 2 O2 = 2-(prostaglandin G2)-sn-glycero-3-phosphoethanolamine [RHEA:54204]
  2-(prostaglandin G2)-sn-glycero-3-phosphoethanolamine + AH2 = 2-(prostaglandin H2)-sn-glycero-3-phosphoethanolamine + A + H2O [RHEA:54208]
  2-(prostaglandin G2)-sn-glycero-3-phosphocholine + AH2 = 2-(prostaglandin H2)-sn-glycero-3-phosphocholine + A + H2O [RHEA:54216]
  (5S)-hydroxy-(6E,8Z,11Z,14Z)-eicosatetraenoate + AH2 + O2 = (5S,15S)-dihydroxy-(6E,8Z,11Z,13E)-eicosatetraenoate + A + H2O [RHEA:48808]
